EMBL GEMs Roseivivax halotolerans JCM 10271: Glyoxylate and dicarboxylate metabolism
Organism: Roseivivax halotolerans JCM 10271
3 reactions and 5 genes.
The model file names no subsystems; reactions are grouped by the subsystem or pathway that their identifiers have in BiGG, VMH, KEGG or MetaCyc, so a group may be only a fragment of its pathway.

reaction | equation | compartment | EC | gene rule | PMID
Glycolate oxidase | Glycolate + O2 -> Glyoxylate + Hydrogen peroxide | cytosol | 1.1.3.15 | WP_093011944.1 and WP_093011948.1 and WP_093011950.1 | -
Glyoxylate oxidase | Glyoxylate + H2O + NAD+ -> 2 H+ + NADH + Oxalate | cytosol | - | WP_093012162.1 | -
Glycine oxidase | Glycine + H2O + O2 -> Glyoxylate + Hydrogen peroxide + Ammonium | cytosol | 1.4.3.19, 1.4.3.3 | WP_093012079.1 | -